EMBL GEMs Kushneria aurantia DSM 21353: Glyoxylate Metabolism
Organism: Kushneria aurantia DSM 21353
3 reactions and 5 genes.
The model file names no subsystems; reactions are grouped by the subsystem or pathway that their identifiers have in BiGG, VMH, KEGG or MetaCyc, so a group may be only a fragment of its pathway.

1. Glycerate kinase (GLYCK), EC 2.7.1.31
   ATP + (R)-Glycerate → 3-Phospho-D-glycerate + ADP + H+  (cytosol)
   Genes: WP_019951180.1

2. Glycolate dehydrogenase (NAD) (GLYCLTDx), EC 1.1.1.79
   Glyoxylate + H+ + NADH → Glycolate + NAD+  (cytosol)
   Genes: WP_019950420.1 or WP_019950749.1 or WP_019950981.1 or WP_019952755.1

3. Glycolate dehydrogenase (NADP) (GLYCLTDy), EC 1.1.1.79
   Glyoxylate + H+ + NADPH → Glycolate + NADP+  (cytosol)
   Genes: WP_019950749.1 or WP_019950981.1 or WP_019952755.1

Genes: WP_019951180.1, WP_019950420.1, WP_019950749.1, WP_019950981.1, WP_019952755.1